# Cobalamin transport and metabolism - Aminirod propionatiphilus
KEGG pathway aprp04980
Organism: Aminirod propionatiphilus (Prokaryotes > Bacteria > Synergistota > Aminirod)
Derived from the reference map by orthology, which does not show that the pathway is active here.
Class: Organismal Systems > Digestive system

[Interactions and regulation (reference wiring, genes placed by orthology)]
* KIH16_03320 [MMAB] activates Cob(II)alamin by binding.
* Cobamide coenzyme activates scpA/KIH16_10890 [MUT].
* Cobamide coenzyme binds meaB.
* meaB binds scpA/KIH16_10890 [MUT].

[Genes]
* KIH16_03320: cob(I)yrinic acid a,c-diamide adenosyltransferase [K00798; EC 2.5.1.17]
* meaB (KIH16_06900): (GenBank) methylmalonyl Co-A mutase-associated GTPase MeaB [K07588; EC 3.6.5.-]
* meaB (KIH16_10900): (GenBank) methylmalonyl Co-A mutase-associated GTPase MeaB [K07588; EC 3.6.5.-]
* KIH16_10890: acyl-CoA mutase large subunit family protein [K01847; EC 5.4.99.2]
* scpA (KIH16_10895): (GenBank) methylmalonyl-CoA mutase [K01847; EC 5.4.99.2]
* KIH16_11860: homocysteine S-methyltransferase family protein [K00548; EC 2.1.1.13]
